A KEGG organism pathway
Organism: Campylobacter peloridis (Prokaryotes > Bacteria > Campylobacterota > Campylobacter)
Genes are placed on KEGG's reference pathway by orthology. The organism may not use every step.

Reaction sequence 1
1) UDP-N-acetyl-alpha-D-glucosamine => UDP-2-acetamido-2,6-dideoxy-beta-L-arabino-hexos-4-ulose. UDP-N-acetyl-alpha-D-glucosamine <=> UDP-2-acetamido-2,6-dideoxy-beta-L-arabino-hexos-4-ulose + H2O (R09697, EC 4.2.1.115). Catalysed by UDP-N-acetylglucosamine 4,6-dehydratase: pseB (CPEL_1407).
2) UDP-2-acetamido-2,6-dideoxy-beta-L-arabino-hexos-4-ulose => UDP-4-amino-4,6-dideoxy-N-acetyl-beta-L-altrosamine. UDP-4-amino-4,6-dideoxy-N-acetyl-beta-L-altrosamine + 2-Oxoglutarate <=> UDP-2-acetamido-2,6-dideoxy-beta-L-arabino-hexos-4-ulose + L-Glutamate (R09825, EC 2.6.1.92). Catalysed by UDP-4-amino-4,6-dideoxy-L-N-acetyl-beta-L-altrosamine transaminase: pseC (CPEL_1408).
3) UDP-4-amino-4,6-dideoxy-N-acetyl-beta-L-altrosamine => UDP-2,4-bis(acetamido)-2,4,6-trideoxy-beta-L-altropyranose. UDP-4-amino-4,6-dideoxy-N-acetyl-beta-L-altrosamine + Acetyl-CoA <=> UDP-2,4-bis(acetamido)-2,4,6-trideoxy-beta-L-altropyranose + CoA (R09842, EC 2.3.1.202). Catalysed by UDP-4-amino-4,6-dideoxy-N-acetyl-beta-L-altrosamine N-acetyltransferase: pseH (CPEL_1427).
4) UDP-2,4-bis(acetamido)-2,4,6-trideoxy-beta-L-altropyranose => 2,4-Bis(acetamido)-2,4,6-trideoxy-beta-L-altropyranose. UDP-2,4-bis(acetamido)-2,4,6-trideoxy-beta-L-altropyranose + H2O <=> 2,4-Bis(acetamido)-2,4,6-trideoxy-beta-L-altropyranose + UDP (R09834, EC 3.6.1.57). Catalysed by UDP-2,4-diacetamido-2,4,6-trideoxy-beta-L-altropyranose hydrolase: pseG (CPEL_1426).
5) 2,4-Bis(acetamido)-2,4,6-trideoxy-beta-L-altropyranose => Pseudaminic acid. 2,4-Bis(acetamido)-2,4,6-trideoxy-beta-L-altropyranose + Phosphoenolpyruvate + H2O <=> Pseudaminic acid + Orthophosphate (R09841, EC 2.5.1.97). Catalysed by pseudaminic acid synthase: pseI (CPEL_0174).
6) Pseudaminic acid => CMP-pseudaminic acid. Pseudaminic acid + CTP <=> CMP-pseudaminic acid + Diphosphate (R09843, EC 2.7.7.81). Catalysed by pseudaminic acid cytidylyltransferase: pseF (CPEL_1425).

Reaction sequence 2
1) Sedoheptulose 7-phosphate <=> D-glycero-beta-D-manno-Heptose 7-phosphate (R05645, EC 5.3.1.28). Catalysed by D-sedoheptulose 7-phosphate isomerase: gmhA (CPEL_0580).
2) D-glycero-beta-D-manno-Heptose 7-phosphate => D-glycero-beta-D-manno-Heptose 1,7-bisphosphate. ATP + D-glycero-beta-D-manno-Heptose 7-phosphate <=> ADP + D-glycero-beta-D-manno-Heptose 1,7-bisphosphate (R05646, EC 2.7.1.167). Catalysed by D-beta-D-heptose 7-phosphate kinase / D-beta-D-heptose 1-phosphate adenosyltransferase: waaE (CPEL_0579).
3) D-glycero-beta-D-manno-Heptose 1,7-bisphosphate => D-glycero-beta-D-manno-Heptose 1-phosphate. D-glycero-beta-D-manno-Heptose 1,7-bisphosphate + H2O <=> D-glycero-beta-D-manno-Heptose 1-phosphate + Orthophosphate (R05647, EC 3.1.3.82). Catalysed by D-glycero-D-manno-heptose 1,7-bisphosphate phosphatase: gmhB (CPEL_0577).
4) D-glycero-beta-D-manno-Heptose 1-phosphate => ADP-D-glycero-beta-D-manno-heptose. ATP + D-glycero-beta-D-manno-Heptose 1-phosphate <=> Diphosphate + ADP-D-glycero-beta-D-manno-heptose (R05644, EC 2.7.7.70). Catalysed by D-beta-D-heptose 7-phosphate kinase / D-beta-D-heptose 1-phosphate adenosyltransferase: waaE.
5) ADP-D-glycero-beta-D-manno-heptose <=> ADP-L-glycero-beta-D-manno-heptose (R05176, EC 5.1.3.20). Catalysed by ADP-L-glycero-D-manno-heptose 6-epimerase: waaD (CPEL_0578).

Reaction sequence 3
1) D-Ribulose 5-phosphate <=> D-Arabinose 5-phosphate. D-Arabinose 5-phosphate <=> D-Ribulose 5-phosphate (R01530, EC 5.3.1.13). Catalysed by arabinose-5-phosphate isomerase: kpsF (CPEL_0311).
2) D-Arabinose 5-phosphate => 3-Deoxy-D-manno-octulosonate 8-phosphate. 3-Deoxy-D-manno-octulosonate 8-phosphate + Orthophosphate <=> Phosphoenolpyruvate + D-Arabinose 5-phosphate + H2O (R03254, EC 2.5.1.55). Catalysed by 2-dehydro-3-deoxyphosphooctonate aldolase (KDO 8-P synthase): kdsA (CPEL_0493).
3) 3-Deoxy-D-manno-octulosonate 8-phosphate => 3-Deoxy-D-manno-octulosonate. 3-Deoxy-D-manno-octulosonate 8-phosphate + H2O <=> 3-Deoxy-D-manno-octulosonate + Orthophosphate (R03350, EC 3.1.3.45). Catalysed by 3-deoxy-D-manno-octulosonate 8-phosphate phosphatase (KDO 8-P phosphatase): kdsC (CPEL_0723).
4) 3-Deoxy-D-manno-octulosonate => CMP-3-deoxy-D-manno-octulosonate. CTP + 3-Deoxy-D-manno-octulosonate <=> Diphosphate + CMP-3-deoxy-D-manno-octulosonate (R03351, EC 2.7.7.38). Catalysed by 3-deoxy-manno-octulosonate cytidylyltransferase (CMP-KDO synthetase): kdsB (CPEL_1003).

Reaction sequence 4
1) UDP-N-acetyl-alpha-D-glucosamine => UDP-2-acetamido-4-dehydro-2,6-dideoxyglucose. UDP-N-acetyl-alpha-D-glucosamine <=> UDP-2-acetamido-4-dehydro-2,6-dideoxyglucose + H2O (R10266, EC 4.2.1.135). Catalysed by UDP-N-acetylglucosamine 4,6-dehydratase: pglF (CPEL_1364).
2) UDP-2-acetamido-4-dehydro-2,6-dideoxyglucose => UDP-2-acetamido-4-amino-2,4,6-trideoxy-alpha-D-glucose. UDP-2-acetamido-4-amino-2,4,6-trideoxy-alpha-D-glucose + 2-Oxoglutarate <=> UDP-2-acetamido-4-dehydro-2,6-dideoxyglucose + L-Glutamate (R04529, EC 2.6.1.34). Catalysed by UDP-N-acetylbacillosamine transaminase: pglE (CPEL_1363).
3) UDP-2-acetamido-4-amino-2,4,6-trideoxy-alpha-D-glucose => UDP-N,N'-diacetylbacillosamine. UDP-2-acetamido-4-amino-2,4,6-trideoxy-alpha-D-glucose + Acetyl-CoA <=> UDP-N,N'-diacetylbacillosamine + CoA (R10099, EC 2.3.1.203). Catalysed by UDP-N-acetylbacillosamine N-acetyltransferase: pglD (CPEL_1362).

Reaction sequence 5
1) UDP-N-acetyl-alpha-D-glucosamine <=> UDP-N-acetyl-D-mannosamine (R00420, EC 5.1.3.14). Catalysed by UDP-N-acetylglucosamine 2-epimerase (non-hydrolysing): CPEL_0312.
2) UDP-N-acetyl-D-mannosamine => UDP-N-acetyl-D-mannosaminouronate. UDP-N-acetyl-D-mannosamine + 2 NAD+ + H2O <=> UDP-N-acetyl-D-mannosaminouronate + 2 NADH + 2 H+ (R03317, EC 1.1.1.336). Catalysed by UDP-N-acetyl-D-mannosaminuronic acid dehydrogenase: CPEL_0313.

Reaction sequence 6 (genes listed for only part of it)
1) Sedoheptulose 7-phosphate <=> D-glycero-alpha-D-manno-Heptose 7-phosphate (R09769, EC 5.3.1.28). Catalysed by D-sedoheptulose 7-phosphate isomerase: gmhA.
2) D-glycero-alpha-D-manno-Heptose 7-phosphate => D-glycero-alpha-D-manno-Heptose 1,7-bisphosphate. Reaction R09770. No gene is listed for this step.
3) D-glycero-alpha-D-manno-Heptose 1,7-bisphosphate => D-glycero-alpha-D-manno-Heptose 1-phosphate. D-glycero-alpha-D-manno-Heptose 1,7-bisphosphate + H2O <=> D-glycero-alpha-D-manno-Heptose 1-phosphate + Orthophosphate (R09771, EC 3.1.3.83). Catalysed by D-glycero-D-manno-heptose 1,7-bisphosphate phosphatase: gmhB.
4) D-glycero-alpha-D-manno-Heptose 1-phosphate => GDP-D-glycero-alpha-D-manno-heptose. Reaction R09772. No gene is listed for this step.

Further reactions
  UDP-2-acetamido-2-deoxy-alpha-D-ribo-hex-3-uluronate => UDP-2-acetamido-3-amino-2,3-dideoxy-alpha-D-glucuronate. UDP-2-acetamido-2-deoxy-alpha-D-ribo-hex-3-uluronate + L-Glutamate <=> UDP-2-acetamido-3-amino-2,3-dideoxy-alpha-D-glucuronate + 2-Oxoglutarate (R10141, EC 2.6.1.98). Catalysed by UDP-2-acetamido-2-deoxy-ribo-hexuluronate aminotransferase: CPEL_1175.
  D-Glucose 1-phosphate <=> UDP-glucose. UTP + D-Glucose 1-phosphate <=> Diphosphate + UDP-glucose (R00289, EC 2.7.7.9). Catalysed by UTP--glucose-1-phosphate uridylyltransferase: galU (CPEL_0256).
  N-Acetyl-alpha-D-glucosamine 1-phosphate => UDP-N-acetyl-alpha-D-glucosamine. UTP + N-Acetyl-alpha-D-glucosamine 1-phosphate <=> Diphosphate + UDP-N-acetyl-alpha-D-glucosamine (R00416, EC 2.7.7.23). Catalysed by bifunctional UDP-N-acetylglucosamine pyrophosphorylase / glucosamine-1-phosphate N-acetyltransferase: glmU (CPEL_1081).

The pathway described above: O-Antigen nucleotide sugar biosynthesis - Campylobacter peloridis
KEGG pathway cpel00541
Class: Metabolism > Glycan biosynthesis and metabolism

Modules complete in this genome
  CMP-KDO biosynthesis, ribulose-5P => CMP-KDO (M00063)
  ADP-LDmanHep biosynthesis, sedoheptulose-7P => ADP-LDmanHep (M00064)
  CMP-Pse5Ac7Ac biosynthesis, UDP-GlcNAc => CMP-Pse5Ac7Ac (M01007)
  UDP-BacNAc4NAc biosynthesis, UDP-GlcNAc => UDP-BacNAc4NAc (M01010)
  UDP-ManNAcA biosynthesis, UDP-GlcNAc => UDP-ManNAcA (M01014)
